L-valine degradation in Roseivivax isoporae LMG 25204

Class: Amino-acid degradation. Proteins placed by automatic annotation (unreviewed entries).

Member: 3-hydroxyisobutyrate dehydrogenase (EC 1.1.1.31). Genes: RISW2_07400 (X7FCK9)
  3-hydroxy-2-methylpropanoate + NAD(+) = 2-methyl-3-oxopropanoate + NADH + H(+) [RHEA:17681]
